# Protein translocation > chloroplast

Organism: Erigeron canadensis
Source: MapMan bin assignment (PLAZA 5.0)

Protein translocation > chloroplast > outer envelope insertion system (2):
ECA234G3511 ECA240G4174

Protein translocation > chloroplast > outer envelope TOC translocation system (12):
- ECA236G1679
- ECA233G4092
- ECA234G3945
- ECA247G2723
- ECA233G5282
- ECA247G2855
- ECA246G2335
- ECA247G3925
- ECA248G3037
- ECA246G2683
- ECA248G3469
- ECA232G4261

Protein translocation > chloroplast > inner envelope TIC translocation system (28):
- ECA074G0010
- ECA169G0002
- ECA232G1129
- ECA232G1272
- ECA232G2061
- ECA232G3804
- ECA232G4082
- ECA232G4344
- ECA233G1045
- ECA233G1969
- ECA233G4460
- ECA233G4775
- ECA233G5308
- ECA236G5032
- ECA238G2375
- ECA238G3930
- ECA238G4530
- ECA240G0620
- ECA240G1832
- ECA240G2398
- ECA246G0065
- ECA246G1361
- ECA246G4066
- ECA246G4808
- ECA247G0212
- ECA247G0395
- ECA247G1475
- ECA247G1529

Protein translocation > chloroplast > inner envelope Sec2 post-import insertion system (3):
ECA232G2805, ECA234G1892, ECA247G2661

Protein translocation > chloroplast > thylakoid membrane Sec1 translocation system (3):
- ECA247G1832
- ECA247G3754
- ECA236G0175

Protein translocation > chloroplast > thylakoid membrane Tat translocation system (6):
- ECA232G4406
- ECA233G3491
- ECA240G2961
- ECA234G2688
- ECA246G3704
- ECA246G2005

Protein translocation > chloroplast > thylakoid membrane SRP insertion system (7):
- ECA233G3506
- ECA233G4948
- ECA240G1317
- ECA240G3283
- ECA246G1486
- ECA247G1665
- ECA248G2395

Identifier: 23.1
Parent bin: Protein translocation
Child terms with annotated genes: Protein translocation > chloroplast > outer envelope insertion system (2); Protein translocation > chloroplast > outer envelope TOC translocation system (12); Protein translocation > chloroplast > inner envelope TIC translocation system (28); Protein translocation > chloroplast > inner envelope Sec2 post-import insertion system (3); Protein translocation > chloroplast > thylakoid membrane Sec1 translocation system (3); Protein translocation > chloroplast > thylakoid membrane Tat translocation system (6); Protein translocation > chloroplast > thylakoid membrane SRP insertion system (7)
